CREB1 phosphorylation through NMDA receptor-mediated activation of RAS signaling

Organism: Gallus gallus
Source: Reactome R-GGA-442742; GO: chemical synaptic transmission (GO:0007268)

Inferred computationally, by protein orthology, from the curated human pathway; names of forms and residue numbers follow that pathway's proteins.

Parent pathway: Post NMDA receptor activation events
Sub-pathways:
- RSK activation

PMID: 12819448

Steps:

Step 1: Phosphorylation of CREB1 by ribosomal protein S6 kinases (RSKs)
Inputs: CREB1 (RCJMB04_15e18) + ATP
Outputs: phospho-CREB1 (RCJMB04_15e18) + ADP
Compartment: nucleoplasm
Enzyme or catalyst: p-S221,T359,S363,S380,T573,T732-RSK, protein serine/threonine kinase activity (EC 2.7.11.-)
Where:
  phospho-CREB1 (RCJMB04_15e18): with O-phospho-L-serine at 133
  p-S221,T359,S363,S380,T573,T732-RSK = any of p-4S,T359,T573-RPS6KA1, p-S218,T356,S360,S377,T570,T730-RPS6KA2, phospho-RPS6KA3 {O-phospho-L-serine at 227, O-phospho-L-threonine at 365, O-phospho-L-serine at 369, O-phospho-L-serine at 386, O-phospho-L-threonine at 577, O-phospho-L-threonine at 737}, p-S232,T368,S372,S389,T581,S742-RPS6KA6
  p-4S,T359,T573-RPS6KA1: with O-phospho-L-serine at 221, O-phospho-L-serine at 363, O-phospho-L-serine at 380, O-phospho-L-serine at 732, O-phospho-L-threonine at 359, O-phospho-L-threonine at 573
  p-S218,T356,S360,S377,T570,T730-RPS6KA2: with O-phospho-L-serine at 218, O-phospho-L-threonine at 356, O-phospho-L-serine at 360, O-phospho-L-serine at 377, O-phospho-L-threonine at 570, O-phospho-L-threonine at 730
  p-S232,T368,S372,S389,T581,S742-RPS6KA6: with O-phospho-L-serine at 232, O-phospho-L-threonine at 368, O-phospho-L-serine at 372, O-phospho-L-serine at 389, O-phospho-L-threonine at 581, O-phospho-L-serine at 742
PMID: 11160957, 9770464, 11698596, 12842905

Participating genes (sub-pathways included) (5): RCJMB04_15e18, RPS6KA1, RPS6KA2, RPS6KA3, RPS6KA6